# Valine, leucine and isoleucine biosynthesis - Adlercreutzia hattorii
KEGG pathway ahat00290
Organism: Adlercreutzia hattorii (Prokaryotes > Bacteria > Actinomycetota > Adlercreutzia)
Derived from the reference map by orthology, which does not show that the pathway is active here.
Class: Metabolism > Amino acid metabolism

Valine/isoleucine biosynthesis, pyruvate => valine / 2-oxobutanoate => isoleucine (module M00019, complete in this genome)
(1) Pyruvate => (S)-2-Acetolactate. (S)-2-Acetolactate + CO2 <=> 2 Pyruvate (R00226, EC 2.2.1.6). Catalysed by acetolactate synthase I/II/III large subunit: ilvB (ADCFC_12010); acetolactate synthase I/III small subunit: ADCFC_12020.
(2) (S)-2-Acetolactate <=> 3-Hydroxy-3-methyl-2-oxobutanoic acid (R05071, EC 1.1.1.86). Catalysed by ketol-acid reductoisomerase: ilvC (ADCFC_12030).
(3) 3-Hydroxy-3-methyl-2-oxobutanoic acid <=> (R)-2,3-Dihydroxy-3-methylbutanoate. (R)-2,3-Dihydroxy-3-methylbutanoate + NADP+ <=> 3-Hydroxy-3-methyl-2-oxobutanoic acid + NADPH + H+ (R04440, EC 1.1.1.86). Catalysed by ketol-acid reductoisomerase: ilvC.
- Alternative to steps 2-3: (S)-2-Acetolactate => (R)-2,3-Dihydroxy-3-methylbutanoate. (R)-2,3-Dihydroxy-3-methylbutanoate + NADP+ <=> (S)-2-Acetolactate + NADPH + H+ (R04439, EC 1.1.1.86). Catalysed by ketol-acid reductoisomerase: ilvC.
(4) (R)-2,3-Dihydroxy-3-methylbutanoate => 3-Methyl-2-oxobutanoic acid. (R)-2,3-Dihydroxy-3-methylbutanoate <=> 3-Methyl-2-oxobutanoic acid + H2O (R04441, EC 4.2.1.9). Catalysed by dihydroxy-acid dehydratase: ilvD (ADCFC_12000).
(5) 3-Methyl-2-oxobutanoic acid => L-Valine. L-Valine + 2-Oxoglutarate <=> 3-Methyl-2-oxobutanoic acid + L-Glutamate (R01214, EC 2.6.1.42). Catalysed by branched-chain amino acid aminotransferase: ADCFC_21570.
(6) New starting compound: 2-Oxobutanoate => (S)-2-Aceto-2-hydroxybutanoate. Pyruvate + 2-Oxobutanoate <=> (S)-2-Aceto-2-hydroxybutanoate + CO2 (R08648, EC 2.2.1.6). Catalysed by acetolactate synthase I/II/III large subunit: ilvB; acetolactate synthase I/III small subunit: ADCFC_12020.
(7) (S)-2-Aceto-2-hydroxybutanoate <=> (R)-3-Hydroxy-3-methyl-2-oxopentanoate (R05069, EC 1.1.1.86). Catalysed by ketol-acid reductoisomerase: ilvC.
(8) (R)-3-Hydroxy-3-methyl-2-oxopentanoate <=> (R)-2,3-Dihydroxy-3-methylpentanoate. (R)-2,3-Dihydroxy-3-methylpentanoate + NADP+ <=> (R)-3-Hydroxy-3-methyl-2-oxopentanoate + NADPH + H+ (R05068, EC 1.1.1.86). Catalysed by ketol-acid reductoisomerase: ilvC.
(9) (R)-2,3-Dihydroxy-3-methylpentanoate => (S)-3-Methyl-2-oxopentanoic acid. (R)-2,3-Dihydroxy-3-methylpentanoate <=> (S)-3-Methyl-2-oxopentanoic acid + H2O (R05070, EC 4.2.1.9). Catalysed by dihydroxy-acid dehydratase: ilvD.
(10) (S)-3-Methyl-2-oxopentanoic acid => L-Isoleucine. L-Isoleucine + 2-Oxoglutarate <=> (S)-3-Methyl-2-oxopentanoic acid + L-Glutamate (R02199, EC 2.6.1.42). Catalysed by branched-chain amino acid aminotransferase: ADCFC_21570.

Leucine biosynthesis, 2-oxoisovalerate => 2-oxoisocaproate (module M00432, complete in this genome)
(1) 3-Methyl-2-oxobutanoic acid + Acetyl-CoA => alpha-Isopropylmalate. alpha-Isopropylmalate + CoA <=> Acetyl-CoA + 3-Methyl-2-oxobutanoic acid + H2O (R01213, EC 2.3.3.13). Catalysed by 2-isopropylmalate synthase: leuA (ADCFC_14060), cimA (ADCFC_15640).
(2) alpha-Isopropylmalate <=> (2R,3S)-3-Isopropylmalate. alpha-Isopropylmalate <=> 2-Isopropylmaleate + H2O (R03968, EC 4.2.1.33). Catalysed by 3-isopropylmalate/(R)-2-methylmalate dehydratase large subunit: leuC (ADCFC_20600); 3-isopropylmalate/(R)-2-methylmalate dehydratase small subunit: ADCFC_20590. Then: (2R,3S)-3-Isopropylmalate <=> 2-Isopropylmaleate + H2O (R04001, EC 4.2.1.33). Catalysed by 3-isopropylmalate/(R)-2-methylmalate dehydratase large subunit: leuC; 3-isopropylmalate/(R)-2-methylmalate dehydratase small subunit: ADCFC_20590.
(3) (2R,3S)-3-Isopropylmalate => 4-Methyl-2-oxopentanoate. (2R,3S)-3-Isopropylmalate + NAD+ <=> (2S)-2-Isopropyl-3-oxosuccinate + NADH + H+ (R04426, EC 1.1.1.85). Catalysed by 3-isopropylmalate dehydrogenase: torD (ADCFC_20580). Then: 4-Methyl-2-oxopentanoate + CO2 <=> (2S)-2-Isopropyl-3-oxosuccinate (R01652). Non-enzymatic.

Isoleucine biosynthesis, pyruvate => 2-oxobutanoate (module M00535, partly present)
(1) Pyruvate => (R)-2-Methylmalate. Reaction R07399. No gene is listed for this step.
(2) (R)-2-Methylmalate => 2-Methylmaleate. (R)-2-Methylmalate <=> 2-Methylmaleate + H2O (R03896, EC 4.2.1.35). Catalysed by 3-isopropylmalate/(R)-2-methylmalate dehydratase large subunit: leuC; 3-isopropylmalate/(R)-2-methylmalate dehydratase small subunit: ADCFC_20590.
(3) 2-Methylmaleate => D-erythro-3-Methylmalate. 2-Methylmaleate + H2O <=> D-erythro-3-Methylmalate (R03898, EC 4.2.1.35). Catalysed by 3-isopropylmalate/(R)-2-methylmalate dehydratase large subunit: leuC; 3-isopropylmalate/(R)-2-methylmalate dehydratase small subunit: ADCFC_20590.
(4) D-erythro-3-Methylmalate => 2-Oxobutanoate. 2-Oxobutanoate + CO2 + NADH + H+ <=> D-erythro-3-Methylmalate + NAD+ (R00994, EC 1.1.1.85). Catalysed by 3-isopropylmalate dehydrogenase: torD.

Further reactions
- L-Leucine <=> 4-Methyl-2-oxopentanoate. L-Leucine + 2-Oxoglutarate <=> 4-Methyl-2-oxopentanoate + L-Glutamate (R01090, EC 2.6.1.42). Catalysed by branched-chain amino acid aminotransferase: ADCFC_21570.

Modules complete in this genome
- Valine/isoleucine biosynthesis, pyruvate => valine / 2-oxobutanoate => isoleucine (M00019)
- Leucine biosynthesis, 2-oxoisovalerate => 2-oxoisocaproate (M00432)
